MapMan bin: Cellular respiration > oxidative phosphorylation > NADH dehydrogenase complex > assembly > assembly factor (CIAF1)
Species: Hordeum vulgare
Database: MapMan bin assignment (PLAZA 5.0)
Identifier: 2.4.1.5.1
Parent bin: Cellular respiration > oxidative phosphorylation > NADH dehydrogenase complex > assembly

Genes assigned to this bin (1):
- Horvu_MOREX_4H01G475200
